A KEGG organism pathway
Organism: Hipposideros armiger (great roundleaf bat) (Eukaryotes > Animals > Mammals > Chiroptera)
Genes are placed on KEGG's reference pathway by orthology. The organism may not use every step.

Interactions and regulation (reference wiring, genes placed by orthology):
* FBXW11 group (FBXW11, BTRC, SKP1, CUL1, RBX1) inhibits CD4 by ubiquitination.
* CXCR4 activates GNAI3/GNAI2/GNAI1, GNA11/109385746 [GNAQ] and GNB1 group (GNB1, GNB2, GNB3, GNB4, GNB5, GNG2, GNG3, GNG4, GNG5, GNG7, GNG8, GNG11, GNG14, GNG13, GNGT1, GNGT2).
* CXCR4 indirectly activates TNF.
* GNAI3/GNAI2/GNAI1 activates PIK3CA group (PIK3CA, PIK3CD, PIK3CB, PIK3R3, PIK3R2, PIK3R1).
* PIK3CA group activates PTK2 and HRAS group (HRAS, KRAS, NRAS, 109385150 [HRAS]).
* PIK3CA group activates Phosphatidylinositol-3,4,5-trisphosphate.
* Phosphatidylinositol-3,4,5-trisphosphate activates AKT2 group (AKT2, AKT1, AKT3, 109385878 [AKT]).
* AKT2 group inhibits BAD by phosphorylation.
* AKT2 group indirectly activates MTOR and NFKB1/RELA.
* MTOR activates RPS6KB1/RPS6KB2 by phosphorylation.
* NFKB1/RELA indirectly activates FOS/JUN/109371257 [JUN].
* PTK2 activates PTK2B.
* PTK2B binds 109386147 [PXN]/109386148 [PXN] and CRKL/CRK.
* HRAS group activates RAF1.
* RAF1 activates MAP2K1/MAP2K2 by phosphorylation.
* MAP2K1/MAP2K2 activates MAPK3/MAPK1 by phosphorylation.
* GNA11/109385746 [GNAQ] activates PLCG1/PLCG2.
* PLCG1/PLCG2 activates D-myo-Inositol 1,4,5-trisphosphate and Diacylglycerol.
* Diacylglycerol indirectly activates PRKCA/PRKCB/PRKCG.
* D-myo-Inositol 1,4,5-trisphosphate activates ITPR1/ITPR3/109372316 [ITPR2].
* TNF activates TNFRSF1B.
* TNFRSF1B indirectly inhibits BCL2L1/109373362 [BCL2L1].
* GNB1 group activates RAC1/RAC2/RAC3.
* RAC1/RAC2/RAC3 activates PAK1 group (PAK1, PAK2, PAK3, PAK4, PAK5, PAK6).
* PAK1 group activates LIMK1/LIMK2.
* LIMK1/LIMK2 activates CFL2/CFL1.
* CCR5 activates GNAI3/GNAI2/GNAI1, GNA11/109385746 [GNAQ] and GNB1 group.
* CCR5 indirectly activates TNF.
* Calcium cation activates CALM3 group (CALM3, CALM1, CALM2, CALML6, 109380340 [CALM], 109383794 [CALM], 109383796 [CALM]) and PRKCA/PRKCB/PRKCG.
* CALM3 group binds PPP3CB group (PPP3CB, PPP3CC, PPP3CA, PPP3R1).
* PPP3CB group activates NFATC1 group (NFATC1, NFATC2, NFATC3, NFATC4) by dephosphorylation.
* TLR2 activates MYD88.
* MYD88 activates the complex of IRAK1 + IRAK4.
* The complex of IRAK1 + IRAK4 activates TRAF6.
* TRAF6 activates the complex of MAP3K7 + TAB1 + TAB2.
* The complex of MAP3K7 + TAB1 + TAB2 activates CHUK/IKBKB/IKBKG.
* The complex of MAP3K7 + TAB1 + TAB2 indirectly activates MAPK3/MAPK1, MAPK14 group (MAPK14, MAPK13, MAPK12, MAPK11) and MAPK8/MAPK9/109377948 [JNK].
* MAPK14 group activates FOS/JUN/109371257 [JUN].
* FOS/JUN/109371257 [JUN] induces expression of TNF.
* TLR4 activates MYD88.
* NFKB1/RELA induces expression of 109374670 [IFNA], IFNB1 and TNF.
* CGAS activates Cyclic GMP-AMP.
* Cyclic GMP-AMP activates STING1.
* STING1 activates TBK1.
* TBK1 activates IRF3 by phosphorylation.
* IRF3 induces expression of 109374670 [IFNA], IFNB1, APOBEC3H/109392229 [APOBEC3]/109394478 [APOBEC3], SAMHD1, 109378611 [TRIM5]/109396555 [TRIM5] and BST2.
* TNF activates TNFRSF1A.
* TNFRSF1A activates the complex of RIPK1 + TRADD + TRAF5 and the complex of FADD + TRADD.
* The complex of FADD + TRADD activates CASP8.
* CASP8 activates CASP3 and BID.
* BID activates BAX and BAK1.
* BAK1 activates CYCS/109393551 [CYC].
* CYCS/109393551 [CYC] activates CASP9.
* CASP9 activates CASP3.
* BAX activates CYCS/109393551 [CYC].
* The complex of RIPK1 + TRADD + TRAF5 + TRAF2 activates CHUK/IKBKB/IKBKG, MAP2K3/MAP2K6 and MAP2K7.
* MAP2K7 activates MAPK8/MAPK9/109377948 [JNK] by phosphorylation.
* MAPK8/MAPK9/109377948 [JNK] activates FOS/JUN/109371257 [JUN].
* MAP2K3/MAP2K6 activates MAPK14 group by phosphorylation.
* FASLG activates FAS.
* FAS activates the complex of FADD + TRADD.
* BAD inhibits BCL2.
* BCL2 inhibits BAX and BAK1.
* The complex of CUL4B/CUL4A + DDB1 + DCAF1 indirectly activates ATM/ATR.
* ATM/ATR activates CHEK1 by phosphorylation.
* CHEK1 activates WEE1/WEE2 by phosphorylation.
* CHEK1 inhibits CDC25C by phosphorylation.
* CDC25C activates CDK1 by dephosphorylation.
* WEE1/WEE2 inhibits CDK1 by phosphorylation.
* CD3E group (CD3E, CD3G, CD3D, CD247, 109378262 [TRBV]) indirectly inhibits FASLG.
* The complex of TAP1/TAP2 + TAPBP binds the complex of PDIA3 + CALR/109376402 [CALR].
* The complex of PDIA3 + CALR/109376402 [CALR] binds 109373056 [MHC1] group (109373056 [MHC1], 109373110 [MHC1], 109376695 [MHC1], 109376696 [MHC1], 109376701 [MHC1], 109377607 [MHC1], 109377608 [MHC1], 109377610 [MHC1], 109377720 [MHC1], 109377721 [MHC1], 109377928 [MHC1], 109377929 [MHC1], 109378301 [MHC1], 109378398 [MHC1], 109378610 [MHC1], 109378624 [MHC1]).
* 109373056 [MHC1] group binds B2M.
* 109373056 [MHC1] group changes state to 109373056 [MHC1] group.
* 109373056 [MHC1] group binds AP1B1 group (AP1B1, AP1G1, AP1G2, AP1M1, AP1M2, AP1S1, AP1S2, AP1S3).
* The complex of ELOB + CUL5 + ELOC + RNF7 activates APOBEC3H/109392229 [APOBEC3]/109394478 [APOBEC3] by ubiquitination.

Genes:
* PIK3CA (109372681): phosphatidylinositol 4,5-bisphosphate 3-kinase catalytic subunit alpha isoform isoform X1 [K00922; EC 2.7.1.153]
* PIK3CD (109381238): phosphatidylinositol 4,5-bisphosphate 3-kinase catalytic subunit delta isoform [K00922; EC 2.7.1.153]
* PIK3CB (109394108): phosphatidylinositol 4,5-bisphosphate 3-kinase catalytic subunit beta isoform [K00922; EC 2.7.1.153]
* PLCG1 (109379925): 1-phosphatidylinositol 4,5-bisphosphate phosphodiesterase gamma-1 isoform X1 [K01116; EC 3.1.4.11]
* CDK1 (109380620): cyclin-dependent kinase 1 [K02087; EC 2.7.11.22, 2.7.11.23]
* BAD (109384256): bcl2-associated agonist of cell death [K02158]
* BAX (109391068): apoptosis regulator BAX [K02159]
* BCL2 (109390784): apoptosis regulator Bcl-2 isoform X1 [K02161]
* CALM3 (109372230): calmodulin [K02183]
* 109380340: calmodulin-like [K02183]
* CALM1 (109382670): calmodulin [K02183]
* 109383794: calmodulin-like protein 3 [K02183]
* 109383796: calmodulin-like [K02183]
* CALM2 (109389917): calmodulin [K02183]
* CALML6 (109391149): calmodulin-like protein 6 [K02183]
* CASP3 (109395706): caspase-3 isoform X1 [K02187; EC 3.4.22.56]
* CHEK1 (109391372): serine/threonine-protein kinase Chk1 [K02216; EC 2.7.11.1]
* FADD (109389315): FAS-associated death domain protein [K02373]
* NFKB1 (109372541): nuclear factor NF-kappa-B p105 subunit isoform X1 [K02580]
* PIK3R3 (109373811): phosphatidylinositol 3-kinase regulatory subunit gamma isoform X1 [K02649]
* PIK3R2 (109382484): phosphatidylinositol 3-kinase regulatory subunit beta [K02649]
* PIK3R1 (109395865): phosphatidylinositol 3-kinase regulatory subunit alpha isoform X1 [K02649]
* PRKCA (109380289): protein kinase C alpha type isoform X1 [K02677; EC 2.7.11.13]
* HRAS (109375639): GTPase HRas isoform X1 [K02833]
* 109385150: GTPase HRas-like [K02833]
* RIPK1 (109396595): receptor-interacting serine/threonine-protein kinase 1 isoform X1 [K02861; EC 2.7.11.1]
* SKP1 (109382554): S-phase kinase-associated protein 1 [K03094]
* TNF (109373073): tumor necrosis factor isoform X1 [K03156]
* TNFRSF1A (109373644): tumor necrosis factor receptor superfamily member 1A [K03158]
* TRADD (109390108): tumor necrosis factor receptor type 1-associated DEATH domain protein isoform X1 [K03171]
* TRAF2 (109381672): TNF receptor-associated factor 2 [K03173; EC 2.3.2.27]
* TRAF6 (109381153): TNF receptor-associated factor 6 isoform X1 [K03175; EC 2.3.2.27]
* CUL1 (109395450): cullin-1 isoform X1 [K03347]
* FBXW11 (109379398): F-box/WD repeat-containing protein 11 isoform X1 [K03362]
* BTRC (109379675): F-box/WD repeat-containing protein 1A isoform X1 [K03362]
* RBX1 (109392275): E3 ubiquitin-protein ligase RBX1 [K03868; EC 2.3.2.32]
* ELOC (109383305): transcription elongation factor B polypeptide 1 isoform X1 [K03872]
* ELOB (109377682): transcription elongation factor B polypeptide 2 [K03873]
* CCR5 (109375175): C-C chemokine receptor type 5 [K04180]
* CXCR4 (109392711): C-X-C chemokine receptor type 4 [K04189]
* GNG14 (109394259): uncharacterized LOC105372280 homolog [K04347]
* PPP3CB (109372443): serine/threonine-protein phosphatase 2B catalytic subunit beta isoform isoform X1 [K04348; EC 3.1.3.16]
* PPP3CC (109375958): serine/threonine-protein phosphatase 2B catalytic subunit gamma isoform isoform X1 [K04348; EC 3.1.3.16]
* PPP3CA (109392365): serine/threonine-protein phosphatase 2B catalytic subunit alpha isoform isoform X1 [K04348; EC 3.1.3.16]
* RAF1 (109384548): RAF proto-oncogene serine/threonine-protein kinase isoform X1 [K04366; EC 2.7.11.1]
* MAP2K1 (109385252): dual specificity mitogen-activated protein kinase kinase 1 isoform X1 [K04368; EC 2.7.12.2]
* MAP2K2 (109388626): dual specificity mitogen-activated protein kinase kinase 2 [K04369; EC 2.7.12.2]
* MAPK3 (109385803): mitogen-activated protein kinase 3 isoform X1 [K04371; EC 2.7.11.24]
* MAPK1 (109394900): mitogen-activated protein kinase 1 [K04371; EC 2.7.11.24]
* FOS (109381526): proto-oncogene c-Fos [K04379]
* FASLG (109385146): tumor necrosis factor ligand superfamily member 6 [K04389]
* FAS (109377126): tumor necrosis factor receptor superfamily member 6 [K04390]
* RAC1 (109380150): ras-related C3 botulinum toxin substrate 1 [K04392]
* CASP8 (109379228): caspase-8 [K04398; EC 3.4.22.61]
* CASP9 (109381302): caspase-9 isoform X1 [K04399; EC 3.4.22.62]
* TAB1 (109392251): TGF-beta-activated kinase 1 and MAP3K7-binding protein 1 isoform X1 [K04403]
* TAB2 (109380888): TGF-beta-activated kinase 1 and MAP3K7-binding protein 2 [K04404]
* PAK1 (109376015): serine/threonine-protein kinase PAK 1 [K04409; EC 2.7.11.1]
* PAK2 (109387639): serine/threonine-protein kinase PAK 2 [K04410; EC 2.7.11.1]
* MAP3K7 (109389465): mitogen-activated protein kinase kinase kinase 7 isoform X1 [K04427; EC 2.7.11.25]
* MAP2K7 (109396087): dual specificity mitogen-activated protein kinase kinase 7 isoform X1 [K04431; EC 2.7.12.2]
* MAP2K3 (109390353): dual specificity mitogen-activated protein kinase kinase 3 isoform X1 [K04432; EC 2.7.12.2]
* MAP2K6 (109371344): dual specificity mitogen-activated protein kinase kinase 6 isoform X1 [K04433; EC 2.7.12.2]
* CRKL (109376239): crk-like protein [K04438]
* CRK (109386906): adapter molecule crk isoform X1 [K04438]
* 109377948: mitogen-activated protein kinase 10 [K04440; EC 2.7.11.24]
* MAPK8 (109392215): mitogen-activated protein kinase 8 isoform X1 [K04440; EC 2.7.11.24]
* MAPK9 (109392748): mitogen-activated protein kinase 9 [K04440; EC 2.7.11.24]
* MAPK14 (109395979): mitogen-activated protein kinase 14 isoform X1 [K04441; EC 2.7.11.24]
* MAPK13 (109395980): mitogen-activated protein kinase 13 isoform X1 [K04441; EC 2.7.11.24]
* MAPK12 (109396629): mitogen-activated protein kinase 12 isoform X1 [K04441; EC 2.7.11.24]
* MAPK11 (109396630): mitogen-activated protein kinase 11 isoform X1 [K04441; EC 2.7.11.24]
* NFATC1 (109383198): nuclear factor of activated T-cells, cytoplasmic 1 isoform X1 [K04446]
* JUN (109371251): transcription factor AP-1 [K04448]
* 109371257: transcription factor AP-1 [K04448]
* AKT2 (109374859): RAC-beta serine/threonine-protein kinase [K04456; EC 2.7.11.1]
* AKT1 (109381083): RAC-alpha serine/threonine-protein kinase [K04456; EC 2.7.11.1]
* AKT3 (109385353): RAC-gamma serine/threonine-protein kinase isoform X1 [K04456; EC 2.7.11.1]
* 109385878: RAC-beta serine/threonine-protein kinase-like isoform X1 [K04456; EC 2.7.11.1]
* CHUK (109379632): inhibitor of nuclear factor kappa-B kinase subunit alpha isoform X1 [K04467; EC 2.7.11.10]
* GNB1 (109391171): guanine nucleotide-binding protein G(I)/G(S)/G(T) subunit beta-1 [K04536]
* GNB2 (109374903): guanine nucleotide-binding protein G(I)/G(S)/G(T) subunit beta-2 [K04537]
* GNB4 (109372679): guanine nucleotide-binding protein subunit beta-4 [K04538]
* GNB5 (109394673): guanine nucleotide-binding protein subunit beta-5 isoform X1 [K04539]
* GNG3 (109384198): guanine nucleotide-binding protein G(I)/G(S)/G(O) subunit gamma-3 [K04540]
* GNG4 (109387705): guanine nucleotide-binding protein G(I)/G(S)/G(O) subunit gamma-4 [K04541]
* GNG5 (109385438): guanine nucleotide-binding protein G(I)/G(S)/G(O) subunit gamma-5 [K04542]
* GNG7 (109390646): guanine nucleotide-binding protein G(I)/G(S)/G(O) subunit gamma-7 [K04543]
* GNG8 (109372215): guanine nucleotide-binding protein G(I)/G(S)/G(O) subunit gamma-8 [K04544]
* GNG11 (109371938): guanine nucleotide-binding protein G(I)/G(S)/G(O) subunit gamma-11 [K04546]
* GNG13 (109385811): guanine nucleotide-binding protein G(I)/G(S)/G(O) subunit gamma-13 [K04547]
* GNGT1 (109371939): guanine nucleotide-binding protein G(T) subunit gamma-T1 [K04548]
* GNGT2 (109380824): guanine nucleotide-binding protein G(I)/G(S)/G(O) subunit gamma-T2 [K04549]
* 109373362: bcl-2-like protein 1 isoform X1 [K04570]
* BCL2L1 (109384429): bcl-2-like protein 1 isoform X1 [K04570]
* GNAI3 (109375288): guanine nucleotide-binding protein G(k) subunit alpha [K04630]
* GNAI2 (109377665): guanine nucleotide-binding protein G(i) subunit alpha-2 [K04630]
* GNAI1 (109392892): guanine nucleotide-binding protein G(i) subunit alpha-1 [K04630]
* 109385746: guanine nucleotide-binding protein G(q) subunit alpha-like [K04634]
* GNA11 (109388624): guanine nucleotide-binding protein subunit alpha-11 [K04635]
* RPS6KB1 (109379764): ribosomal protein S6 kinase beta-1 isoform X1 [K04688; EC 2.7.11.1]
* RPS6KB2 (109384219): ribosomal protein S6 kinase beta-2 isoform X1 [K04688; EC 2.7.11.1]
* BID (109373303): BH3-interacting domain death agonist [K04726]
* ATM (109371552): serine-protein kinase ATM isoform X1 [K04728; EC 2.7.11.1]
* MYD88 (109393491): myeloid differentiation primary response protein MyD88 [K04729]
* IRAK1 (109394352): interleukin-1 receptor-associated kinase 1 [K04730; EC 2.7.11.1]
* IRAK4 (109388403): interleukin-1 receptor-associated kinase 4 isoform X1 [K04733; EC 2.7.11.1]
* NFKBIA (109383860): NF-kappa-B inhibitor alpha [K04734]
* RELA (109384322): transcription factor p65 isoform X1 [K04735]
* ITPR1 (109395800): inositol 1,4,5-trisphosphate receptor type 1 [K04958]
* 109372316: inositol 1,4,5-triphosphate receptor type 2 [K04959]
* ITPR3 (109392407): inositol 1,4,5-trisphosphate receptor type 3 [K04960]
* TNFRSF1B (109381233): tumor necrosis factor receptor superfamily member 1B [K05141]
* TBK1 (109381695): LOW QUALITY PROTEIN: serine/threonine-protein kinase TBK1 [K05410; EC 2.7.11.10]
* IRF3 (109391076): interferon regulatory factor 3 [K05411]
* 109374670: interferon alpha [K05414]
* IFNB1 (109396418): interferon beta [K05415]
* TAP1 (109378146): antigen peptide transporter 1 isoform X1 [K05653; EC 7.4.2.14]
* TAP2 (109378144): antigen peptide transporter 2 [K05654; EC 7.4.2.14]
* PTK2 (109390857): focal adhesion kinase 1 isoform X1 [K05725; EC 2.7.10.2]
* PAK3 (109392102): serine/threonine-protein kinase PAK 3 isoform X1 [K05733; EC 2.7.11.1]
* PAK4 (109395380): serine/threonine-protein kinase PAK 4 isoform X1 [K05734; EC 2.7.11.1]
* PAK6 (109384074): serine/threonine-protein kinase PAK 6 [K05735; EC 2.7.11.1]
* PAK5 (109378999): serine/threonine-protein kinase PAK 5 [K05736; EC 2.7.11.1]
* LIMK1 (109385063): LIM domain kinase 1 [K05743; EC 2.7.11.1]
* LIMK2 (109383094): LIM domain kinase 2 isoform X1 [K05744; EC 2.7.11.1]
* 109386147: paxillin [K05760]
* 109386148: paxillin [K05760]
* CFL2 (109383900): cofilin-2 isoform X1 [K05765]
* CFL1 (109384191): cofilin-1 isoform X1 [K05765]
* PLCG2 (109378365): 1-phosphatidylinositol 4,5-bisphosphate phosphodiesterase gamma-2 [K05859; EC 3.1.4.11]
* CDC25C (109392993): M-phase inducer phosphatase 3 isoform X1 [K05867; EC 3.1.3.48]
* CCNB1 (109375671): G2/mitotic-specific cyclin-B1 [K05868]
* PTK2B (109379535): protein-tyrosine kinase 2-beta isoform X1 [K05871; EC 2.7.10.2]
* PPP3R1 (109379237): calcineurin subunit B type 1 [K06268]
* CD3D (109385283): T-cell surface glycoprotein CD3 delta chain [K06450]
* CD3E (109385284): T-cell surface glycoprotein CD3 epsilon chain isoform X1 [K06451]
* CD3G (109385282): T-cell surface glycoprotein CD3 gamma chain [K06452]
* CD247 (109384944): T-cell surface glycoprotein CD3 zeta chain isoform X1 [K06453]
* CD4 (109373637): T-cell surface glycoprotein CD4 [K06454]
* WEE1 (109390146): wee1-like protein kinase isoform X1 [K06632; EC 2.7.11.1]
* WEE2 (109395598): wee1-like protein kinase 2 [K06632; EC 2.7.11.1]
* ATR (109390465): serine/threonine-protein kinase ATR isoform X1 [K06640; EC 2.7.11.1]
* BST2 (109382353): bone marrow stromal antigen 2 [K06731]
* 109373056: HLA class I histocompatibility antigen, B-73 alpha chain-like [K06751]
* 109373110: HLA class I histocompatibility antigen, B-67 alpha chain-like [K06751]
* 109376695: class I histocompatibility antigen, Gogo-B*0102 alpha chain-like [K06751]
* 109376696: patr class I histocompatibility antigen, A-2 alpha chain-like [K06751]
* 109376701: HLA class I histocompatibility antigen, B-37 alpha chain-like isoform X1 [K06751]
* 109377607: patr class I histocompatibility antigen, A-126 alpha chain-like [K06751]
* 109377608: patr class I histocompatibility antigen, A-126 alpha chain-like isoform X1 [K06751]
* 109377610: HLA class I histocompatibility antigen, A-30 alpha chain-like isoform X1 [K06751]
* 109377720: HLA class I histocompatibility antigen, A-30 alpha chain-like [K06751]
* 109377721: patr class I histocompatibility antigen, A-126 alpha chain-like [K06751]
* 109377928: patr class I histocompatibility antigen, A-126 alpha chain-like [K06751]
* 109377929: popy Class I histocompatibility antigen, A-1 alpha chain-like [K06751]
* 109378301: class I histocompatibility antigen, Gogo-A*0201 alpha chain-like [K06751]
* 109378398: class I histocompatibility antigen, Gogo-B*0101 alpha chain-like [K06751]
* 109378610: HLA class I histocompatibility antigen, B-46 alpha chain-like [K06751]
* 109378624: HLA class I histocompatibility antigen, B-15 alpha chain-like isoform X1 [K06751]
* MTOR (109381262): serine/threonine-protein kinase mTOR [K07203; EC 2.7.11.1]
* IKBKB (109386279): inhibitor of nuclear factor kappa-B kinase subunit beta isoform X1 [K07209; EC 2.7.11.10]
* IKBKG (109377344): NF-kappa-B essential modulator isoform X1 [K07210]
* GNB3 (109373669): guanine nucleotide-binding protein G(I)/G(S)/G(T) subunit beta-3 [K07825]
* GNG2 (109384336): guanine nucleotide-binding protein G(I)/G(S)/G(O) subunit gamma-2 [K07826]
* KRAS (109389264): GTPase KRas isoform X1 [K07827]
* NRAS (109377015): GTPase NRas [K07828]
* RAC2 (109394502): ras-related C3 botulinum toxin substrate 2 [K07860]
* RAC3 (109393041): ras-related C3 botulinum toxin substrate 3 isoform X1 [K07861]
* B2M (109384088): beta-2-microglobulin [K08055]
* PDIA3 (109384022): protein disulfide-isomerase A3 [K08056; EC 5.3.4.1]
* 109376402: LOW QUALITY PROTEIN: calreticulin-like [K08057]
* CALR (109394224): calreticulin [K08057]
* TAPBP (109392427): tapasin [K08058]
* CYCS (109381354): cytochrome c [K08738]
* 109393551: cytochrome c [K08738]
* TRAF5 (109379157): TNF receptor-associated factor 5 [K09849]
* TLR2 (109382017): toll-like receptor 2 [K10159]
* TLR4 (109385740): toll-like receptor 4 [K10160]
* CUL4B (109377059): cullin-4B isoform X1 [K10609]
* CUL4A (109383928): cullin-4A [K10609]
* DDB1 (109390039): DNA damage-binding protein 1 [K10610]
* RNF7 (109384569): RING-box protein 2 isoform X1 [K10611]
* CUL5 (109371555): cullin-5 isoform X1 [K10612]
* 109378611: E3 ubiquitin-protein ligase TRIM11-like [K10648; EC 2.3.2.27]
* 109396555: tripartite motif-containing protein 5-like isoform X1 [K10648; EC 2.3.2.27]
* 109378262: T-cell receptor beta chain V region [K10785]
* DCAF1 (109375817): protein VPRBP [K11789; EC 2.7.11.1]
* AP1G1 (109389044): AP-1 complex subunit gamma-1 isoform X1 [K12391]
* AP1G2 (109393635): AP-1 complex subunit gamma-like 2 isoform X1 [K12391]
* AP1B1 (109383060): AP-1 complex subunit beta-1 isoform X1 [K12392]
* AP1M1 (109382511): AP-1 complex subunit mu-1 [K12393]
* AP1M2 (109391579): AP-1 complex subunit mu-2 isoform X1 [K12393]
* AP1S1 (109384977): AP-1 complex subunit sigma-1A isoform X1 [K12394]
* AP1S2 (109395427): AP-1 complex subunit sigma-2 isoform X1 [K12394]
* AP1S3 (109396185): AP-1 complex subunit sigma-3 [K12395]
* STING1 (109393185): stimulator of interferon genes protein [K12654]
* BAK1 (109392454): bcl-2 homologous antagonist/killer isoform X1 [K14021]
* NFATC2 (109381836): nuclear factor of activated T-cells, cytoplasmic 2 [K17332]
* NFATC3 (109389408): nuclear factor of activated T-cells, cytoplasmic 3 isoform X1 [K17333]
* NFATC4 (109393596): nuclear factor of activated T-cells, cytoplasmic 4 isoform X1 [K17334]
* CGAS (109387546): cyclic GMP-AMP synthase [K17834; EC 2.7.7.86]
* 109392229: DNA dC->dU-editing enzyme APOBEC-3C-like [K18750; EC 3.5.4.-]
* APOBEC3H (109392257): DNA dC->dU-editing enzyme APOBEC-3H [K18750; EC 3.5.4.-]
* 109394478: DNA dC->dU-editing enzyme APOBEC-3G-like [K18750; EC 3.5.4.-]
* PRKCB (109386578): protein kinase C beta type isoform X1 [K19662; EC 2.7.11.13]
* PRKCG (109372505): protein kinase C gamma type [K19663; EC 2.7.11.13]
* CCNB2 (109390689): G2/mitotic-specific cyclin-B2 [K21770]
* CCNB3 (109375599): G2/mitotic-specific cyclin-B3 isoform X1 [K21771]
* SAMHD1 (109389554): deoxynucleoside triphosphate triphosphohydrolase SAMHD1 [K22544; EC 3.1.5.-]
* TAPBPL (109373675): tapasin-related protein [K28445]

The pathway described above: Human immunodeficiency virus 1 infection - Hipposideros armiger (great roundleaf bat)
KEGG pathway hai05170
Class: Human Diseases > Infectious disease: viral
